MapMan bin: External stimuli response > gravity > sensing and signalling > transcription factor (SHR)
Species: Allium sativum
Database: MapMan bin assignment (PLAZA 5.0)
Identifier: 26.3.1.4
Parent bin: External stimuli response > gravity > sensing and signalling

Genes assigned to this bin (2):
- Asa6G03543
- Asa5G04646
